Organism: Herbinix luporum. Proteins placed by automatic annotation (unreviewed entries).

Sub-pathway: XMP from IMP
Step 1 of 1: IMP dehydrogenase (EC 1.1.1.205). Genes: guaB (SD1D_0461, A0A0K8J3U9)
  IMP + NAD(+) + H2O = XMP + NADH + H(+) [RHEA:11708]

Pathway: XMP biosynthesis via de novo pathway (purine metabolism) in Herbinix luporum.
